Glucagon-like Peptide-1 (GLP1) regulates insulin secretion

Organism: Plasmodium falciparum
Source: Reactome R-PFA-381676; GO: positive regulation of insulin secretion (GO:0032024)

Inferred computationally, by protein orthology, from the curated human pathway; names of forms and residue numbers follow that pathway's proteins.

Evidence (PubMed): 17306374, 11078440, 17900700, 9914469, 11815463, 12475787, 8830891, 15569269

Part of: Regulation of insulin secretion

Steps:

(1) Potassium voltage-gated channels close in reponse to PKA
Inputs: K1(1-858)
Outputs: K1(1-858)
Compartment: plasma membrane
Enzyme or catalyst: Homologues of PRKACA [cytosol], potassium channel inhibitor activity
Where:
  Homologues of PRKACA = any of PRKACA (PF3D7_0724000), PRKACA (PF3D7_0934800), PRKACA (PKG)
Evidence (PubMed): 17306374, 14988243, 15955806, 12475787, 15569269

Genes (4): K1, PF3D7_0724000, PF3D7_0934800, PKG